# Enzyme classification > EC_5 isomerases > EC_5.2 cis-trans-isomerase

Organism: Spirodela polyrhiza
Source: MapMan bin assignment (PLAZA 5.0)

Genes assigned to this bin (6):
Spipo19G0024200 Spipo5G0012700 Spipo8G0035300 Spipo8G0021900 Spipo3G0083500 Spipo20G0034300

Identifier: 50.5.2
Parent bin: Enzyme classification > EC_5 isomerases
